N-acetylmuramate degradation in Planococcus koreensis

Class: Amino-sugar metabolism. Proteins placed by automatic annotation (unreviewed entries).

Member: N-acetylmuramic acid 6-phosphate etherase (EC 4.2.1.126). Genes: murQ (HNQ44_001544, A0A7W8CR46)
  N-acetyl-D-muramate 6-phosphate + H2O = N-acetyl-D-glucosamine 6-phosphate + (R)-lactate [RHEA:26410]
